AGORA2 Lactococcus lactis subsp lactis Il1403: Valine, leucine, and isoleucine metabolism
Organism: Lactococcus lactis subsp lactis Il1403
23 reactions and 16 genes.
Reactions are grouped by the subsystem they have in other AGORA2 strains.

1. dihydroxy-acid dehydratase (2,3-dihydroxy-3-methylbutanoate) (DHAD1), EC 4.2.1.9
   (R)-2,3-Dihydroxy-3-methylbutanoate => 3-methyl-2-oxobutanoate + Water  (cytoplasm)
   Genes: 272623.7.1322.peg

2. 3-methyl-2-oxobutanoate synthase (3MOBS), EC 2.3.3.13, 4.1.3.12
   3-Carboxy-3-hydroxy-4-methylpentanoate + Coenzyme A + proton <=> 3-methyl-2-oxobutanoate + Acetyl-CoA + Water  (cytoplasm)
   Genes: 272623.7.1315.peg or 272623.7.1316.peg

3. Valine Transaminase (VALTA), EC 2.6.1.42, 2.6.1.6
   2-Oxoglutarate + L-valine <=> 3-methyl-2-oxobutanoate + L-glutamate  (cytoplasm)
   Genes: 272623.7.1391_18.peg

4. Isoleucine Transaminase (ILETA), EC 2.6.1.42
   2-Oxoglutarate + L-isoleucine <=> 3-methyl-2-oxopentanoate + L-glutamate  (cytoplasm)
   Genes: 272623.7.1391_18.peg

5. 2-oxoisovalerate dehydrogenase (acylating; 3-methyl-2-oxopentanoate) (OIVD3), EC 1.2.1.25
   3-methyl-2-oxopentanoate + Coenzyme A + Nicotinamide adenine dinucleotide => 2-methylbutanoyl-CoA(4-) + Carbon dioxide + Nicotinamide adenine dinucleotide - reduced  (cytoplasm)

6. Leucine Transaminase (LEUTA), EC 2.6.1.42, 2.6.1.6, 2.6.1.67
   2-Oxoglutarate + L-leucine <=> 4-methyl-2-oxopentanoate + L-glutamate  (cytoplasm)
   Genes: 272623.7.1391_18.peg

7. 2-oxoisovalerate dehydrogenase (acylating; 4-methyl-2-oxopentaoate) (OIVD1r), EC 1.2.1.25
   4-methyl-2-oxopentanoate + Coenzyme A + Nicotinamide adenine dinucleotide <=> Carbon dioxide + Isovaleryl-CoA + Nicotinamide adenine dinucleotide - reduced  (cytoplasm)

8. (2R,3S)-3-methylmalate:NAD+ oxidoreductase (IPMD2)
   D-erythro-3-Methylmalate + Nicotinamide adenine dinucleotide => 2-Oxobutanoate + Carbon dioxide + Nicotinamide adenine dinucleotide - reduced  (cytoplasm)
   Genes: 272623.7.1317.peg

9. (S)-2-Aceto-2-hydroxybutanoate pyruvate-lyase (carboxylating) (ACHBPL), EC 2.2.1.6
   2-Oxobutanoate + Hydroxy ethyl Thiamin diphosphate <=> (S)-2-Aceto-2-hydroxybutanoate + Thiamine diphosphate  (cytoplasm)
   Genes: 272623.7.1323_6.peg or 272623.7.1324_7.peg

10. (S)-2-Aceto-2-hydroxybutanoate isomerase (2AHBUTI), EC 1.1.1.86, 5.4.99.3
   (S)-2-Aceto-2-hydroxybutanoate <=> (R)-3-Hydroxy-3-methyl-2-oxopentanoate  (cytoplasm)
   Genes: g.613.peg.348 or g.613.peg.348

11. (R)-2,3-Dihydroxy-3-methylpentanoate:NADP+ oxidoreductase (23DHMPO), EC 1.1.1.86
   (R)-2,3-Dihydroxy-3-methylpentanoate + Nicotinamide adenine dinucleotide phosphate <=> (R)-3-Hydroxy-3-methyl-2-oxopentanoate + proton + Nicotinamide adenine dinucleotide phosphate - reduced  (cytoplasm)
   Genes: g.613.peg.348 or g.613.peg.348

12. ketol-acid reductoisomerase (2-Acetolactate) (KARA2), EC 1.1.1.86
   (S)-2-Aceto-2-hydroxybutanoate + proton + Nicotinamide adenine dinucleotide phosphate - reduced <=> (R)-2,3-Dihydroxy-3-methylpentanoate + Nicotinamide adenine dinucleotide phosphate  (cytoplasm)
   Genes: 272623.7.1325.peg

13. Dihydroxy-acid dehydratase (2,3-dihydroxy-3-methylpentanoate) (DHAD2), EC 4.2.1.9
   (R)-2,3-Dihydroxy-3-methylpentanoate => 3-methyl-2-oxopentanoate + Water  (cytoplasm)
   Genes: 272623.7.1322.peg

14. pyruvatethiamin diphosphate acetaldehydetransferase (ACLS_a), EC 2.2.1.6
   proton + Pyruvate + Thiamine diphosphate => Carbon dioxide + Hydroxy ethyl Thiamin diphosphate  (cytoplasm)
   Genes: 272623.1.peg.1218 or 272623.1.peg.1259 or 272623.1.peg.1260

15. 2-Acetolactate pyruvate-lyase (carboxylating) (ACLS_b), EC 2.2.1.6
   (S)-2-Acetolactate + Thiamine diphosphate <=> Hydroxy ethyl Thiamin diphosphate + Pyruvate  (cytoplasm)
   Genes: 272623.7.1323_6.peg or 272623.7.1324_7.peg

16. 3-isopropylmalate dehydrogenase (EC 1.1.1.85) (IPMDr)
   3-Carboxy-2-hydroxy-4-methylpentanoate + Nicotinamide adenine dinucleotide <=> 3-Carboxy-4-methyl-2-oxopentanoate + proton + Nicotinamide adenine dinucleotide - reduced  (cytoplasm)
   Genes: 272623.7.1317.peg

17. 2-Oxo-4-methyl-3-carboxypentanoate decarboxylation (OMCDC), EC 1.1.1.85
   3-Carboxy-4-methyl-2-oxopentanoate + proton => 4-methyl-2-oxopentanoate + Carbon dioxide  (cytoplasm)

18. 3-isopropylmalate dehydratase (IPPMIa), EC 4.2.1.33
   3-Carboxy-2-hydroxy-4-methylpentanoate <=> 2-Isopropylmaleate + Water  (cytoplasm)
   Genes: 272623.7.1319_15.peg or 272623.7.1320_16.peg

19. 2-isopropylmalate hydratase (IPPMIb), EC 4.2.1.33
   2-Isopropylmaleate + Water <=> 3-Carboxy-3-hydroxy-4-methylpentanoate  (cytoplasm)
   Genes: 272623.7.1319_15.peg or 272623.7.1320_16.peg

20. ketol-acid reductoisomerase (2,3-dihydroxy-3-methylbutanoate) (KARA1), EC 1.1.1.86
   (R)-2,3-Dihydroxy-3-methylbutanoate + Nicotinamide adenine dinucleotide phosphate <=> (S)-2-Acetolactate + proton + Nicotinamide adenine dinucleotide phosphate - reduced  (cytoplasm)
   Genes: 272623.7.1325.peg

21. (S)-2-Acetolactate isomerase (ALACI), EC 5.4.99.3, 1.1.1.86
   (S)-2-Acetolactate <=> 2-Oxo-3-hydroxyisovalerate  (cytoplasm)
   Genes: 272623.7.1325.peg

22. ketol-acid reductoisomerase (2,3-dihydroxy-3-methylbutanoate) (KARA3), EC 1.1.1.86
   (R)-2,3-Dihydroxy-3-methylbutanoate + Nicotinamide adenine dinucleotide phosphate <=> 2-Oxo-3-hydroxyisovalerate + proton + Nicotinamide adenine dinucleotide phosphate - reduced  (cytoplasm)
   Genes: 272623.7.1325.peg

23. 2-Methylacetyl-CoA thiolase (MACCOAT), EC 2.3.1.16
   2-methylacetoacetyl-CoA(4-) + Coenzyme A => Acetyl-CoA + Propanoyl-CoA  (cytoplasm)
   Genes: g.613.peg.1832 or g.613.peg.717

Genes: g.613.peg.348, 272623.7.1315.peg, 272623.7.1316.peg, 272623.7.1323_6.peg, 272623.7.1324_7.peg, 272623.1.peg.1218, 272623.1.peg.1259, 272623.1.peg.1260, 272623.7.1325.peg, 272623.7.1322.peg, 272623.7.1391_18.peg, 272623.7.1317.peg, 272623.7.1319_15.peg, 272623.7.1320_16.peg, g.613.peg.1832, g.613.peg.717